(R)-pantothenate biosynthesis in Pseudidiomarina homiensis

Class: Cofactor biosynthesis. Proteins placed by automatic annotation (unreviewed entries).

Sub-pathway: (R)-pantoate from 3-methyl-2-oxobutanoate
Step 1 of 2: 3-methyl-2-oxobutanoate hydroxymethyltransferase (EC 2.1.2.11). Genes: panB (CWI70_11935, A0A432XV00)
  (6R)-5,10-methylene-5,6,7,8-tetrahydrofolate + 3-methyl-2-oxobutanoate + H2O = 2-dehydropantoate + (6S)-5,6,7,8-tetrahydrofolate [RHEA:11824]
Step 2 of 2: 2-dehydropantoate 2-reductase (EC 1.1.1.169). Genes: CWI70_04260 (A0A432Y4V8)
  (R)-pantoate + NADP(+) = 2-dehydropantoate + NADPH + H(+) [RHEA:16233]

Sub-pathway: (R)-pantothenate from (R)-pantoate and beta-alanine
Step 1 of 1: pantoate--beta-alanine ligase (AMP-forming) (EC 6.3.2.1). Genes: panC (CWI70_11940, A0A432XUM1)
  (R)-pantoate + beta-alanine + ATP = (R)-pantothenate + AMP + diphosphate + H(+) [RHEA:10912]
